Organism: Bartonella tribocorum CIP 105476. Proteins placed by automatic annotation (unreviewed entries).

Sub-pathway: isocitrate from oxaloacetate
Step 1 of 2: citrate synthase (unknown stereospecificity) (EC 2.3.3.16); citrate (Si)-synthase (EC 2.3.3.1). Genes: gltA (BT_0930, A9ISQ3)
  oxaloacetate + acetyl-CoA + H2O = citrate + CoA + H(+) [RHEA:16845]
Step 2 of 2: aconitate hydratase (EC 4.2.1.3); 2-methylisocitrate dehydratase (EC 4.2.1.99). Genes: acnA (BT_0126, A9ILY3)
  citrate = D-threo-isocitrate [RHEA:10336]
  (2S,3R)-3-hydroxybutane-1,2,3-tricarboxylate = 2-methyl-cis-aconitate + H2O [RHEA:17941]

Sub-pathway: succinate from succinyl-CoA (ligase route)
Step 1 of 1: succinate--CoA ligase (ADP-forming) (EC 6.2.1.5); succinate--CoA ligase (GDP-forming) (EC 6.2.1.4). Genes: sucD (BT_2677, A9IZV1)
  succinate + ATP + CoA = succinyl-CoA + ADP + phosphate [RHEA:17661]
  GTP + succinate + CoA = succinyl-CoA + GDP + phosphate [RHEA:22120]

Sub-pathway: fumarate from succinate (eukaryal route)
Step 1 of 1: succinate dehydrogenase (EC 1.3.5.1). Genes: sdhB (BT_2542, A9IZ89), sdhA (BT_2543, A9IZ94)
  a quinone + succinate = fumarate + a quinol [RHEA:40523]

Sub-pathway: (S)-malate from fumarate
Step 1 of 1: fumarate hydratase (EC 4.2.1.2). Genes: fumC (BT_2246, A9IY14)
  (S)-malate = fumarate + H2O [RHEA:12460]

Not placed at a step:
Other members. Genes: sdhD (BT_2544, A9IZ96)

Pathway: tricarboxylic acid cycle (carbohydrate metabolism) in Bartonella tribocorum CIP 105476.
